Pyrroloquinoline quinone biosynthesis in Methylobacterium oryzae CBMB20

Class: Cofactor biosynthesis. Proteins placed by automatic annotation (unreviewed entries).

Member: pyrroloquinoline-quinone synthase (EC 1.3.3.11). Genes: pqqC (MOC_0673, A0A089NRI0)
  6-(2-amino-2-carboxyethyl)-7,8-dioxo-1,2,3,4,7,8-hexahydroquinoline-2,4-dicarboxylate + 3 O2 = pyrroloquinoline quinone + 2 H2O2 + 2 H2O + H(+) [RHEA:10692]
Member: PqqA peptide cyclase (EC 1.21.98.4). Genes: pqqE (MOC_0672, A0A089NM52)
  [PQQ precursor protein] + S-adenosyl-L-methionine = E-Y cross-linked-[PQQ precursor protein] + 5'-deoxyadenosine + L-methionine + H(+) [RHEA:56836]
Other members. Genes: pqqB (MOC_0674, A0A089Q1I0), pqqA (MOC_6034, A0A089QGR1)
